# C5-Branched dibasic acid metabolism - Vibrio fluvialis
KEGG pathway vfl00660
Organism: Vibrio fluvialis (Prokaryotes > Bacteria > other Gammaproteobacteria > Vibrio)
The steps and any description are KEGG's general ones. This genome's genes are matched to them by orthology.
Only part of this genome's gene assignments is listed here.
Class: Metabolism > Carbohydrate metabolism

Isoleucine biosynthesis, pyruvate => 2-oxobutanoate (module M00535, partly present):
1. Pyruvate => (R)-2-Methylmalate. Reaction R07399.
2. (R)-2-Methylmalate <=> 2-Methylmaleate. (R)-2-Methylmalate <=> 2-Methylmaleate + H2O (R03896, EC 4.2.1.35). Catalysed by 3-isopropylmalate/(R)-2-methylmalate dehydratase large subunit: leuC (AL536_07840); 3-isopropylmalate/(R)-2-methylmalate dehydratase small subunit: leuD (AL536_07835).
3. 2-Methylmaleate <=> D-erythro-3-Methylmalate. 2-Methylmaleate + H2O <=> D-erythro-3-Methylmalate (R03898, EC 4.2.1.35). Catalysed by 3-isopropylmalate/(R)-2-methylmalate dehydratase large subunit: leuC; 3-isopropylmalate/(R)-2-methylmalate dehydratase small subunit: leuD.
4. D-erythro-3-Methylmalate <=> 2-Oxobutanoate. 2-Oxobutanoate + CO2 + NADH + H+ <=> D-erythro-3-Methylmalate + NAD+ (R00994, EC 1.1.1.85). Catalysed by 3-isopropylmalate dehydrogenase: leuB (AL536_07845).

Further reactions:
* Pyruvate => Parapyruvate. Parapyruvate <=> 2 Pyruvate (R00008, EC 4.1.3.17). Catalysed by 4-hydroxy-4-methyl-2-oxoglutarate aldolase: ligK (AL536_10295).
* Pyruvate => (S)-2-Acetolactate. (S)-2-Acetolactate + CO2 <=> 2 Pyruvate (R00226, EC 2.2.1.6). Catalysed by acetolactate synthase I/II/III large subunit: AL536_07880, AL536_20170; acetolactate synthase I/III small subunit: AL536_07885; acetolactate synthase II small subunit: AL536_20175.
* Itaconate <=> Itaconyl-CoA. ATP + Itaconate + CoA <=> ADP + Orthophosphate + Itaconyl-CoA (R02404, EC 6.2.1.5). Catalysed by succinyl-CoA synthetase alpha subunit: AL536_10045; succinyl-CoA synthetase beta subunit: AL536_10040.
